Organism: Arabidopsis thaliana
Source: MapMan bin assignment (Mercator4 X4, Ensembl Plants 39)

Genes assigned to this bin (11):
ADK1, AT4G08800, CKI1, ckl10, ckl12, CKL13, ckl3, ckl4, ckl5, ckl7, ckl8

MapMan bin: Protein modification > phosphorylation > CK kinase superfamily > CKL protein kinase
Identifier: 18.8.4.1
Parent bin: Protein modification > phosphorylation > CK kinase superfamily
